Upstream protein: DAPK3
Organism: Homo sapiens
Modification: phosphorylation
Evidence: text mining, prediction, high-throughput screens or automatic expansion of pathway diagrams; not curated as such by hand; the effect may be indirect
Protein name: Death-associated protein kinase 3

Proteins and sites reported downstream:
- NUP214: Thr299 [Sparser; PMID 20854903]
- PAWR: Thr163 [Sparser; PMID 19625447]
- PPP1R12A: Thr696 [REACH, Sparser; PMID 23345589, 24712327]
- STAT1: Tyr701 [REACH; PMID 33767426]